Glycolysis / Gluconeogenesis in Collinsella sp. UBA1690 (metagenomic species pangenome msp_1377)
Subsystem of Gut microbiome atlas model msp_1377, a genome-scale metabolic model of Collinsella sp. UBA1690 (metagenomic species pangenome msp_1377). It holds 17 reactions.
The model file names no subsystems; reactions are grouped by the subsystem or pathway that their identifiers have in BiGG, VMH, KEGG or MetaCyc, so a group may be only a fragment of its pathway.

reaction | equation | compartment | EC | gene rule | PMID
pyruvate:thiamin diphosphate acetaldehydetransferase | Pyruvate + TPP + H+ -> CO2 + 2-Hydroxyethyl-ThPP | cytosol | 1.2.4.1, 2.2.1.6, 4.1.1.1 | - | -
ATP:oxaloacetate carboxy-lyase (transphosphorylating) | ATP + Oxaloacetate + H+ -> ADP + CO2 + Phosphoenolpyruvate | cytosol | 4.1.1.49 | - | -
(S)-Lactate:NAD+ oxidoreductase | NADH + Pyruvate + H+ -> NAD + L-Lactate | cytosol | 1.1.1.27 | - | -
Ethanol:NAD+ oxidoreductase | NAD + Ethanol <-> NADH + H+ + Acetaldehyde | cytosol | 1.1.1.1, 1.1.1.71 | - | -
Acetaldehyde:NAD+ oxidoreductase | H2O + NAD + Acetaldehyde -> NADH + Acetate + 2 H+ | cytosol | 1.2.1.3, 1.2.1.5 | - | -
alpha-D-Glucose 1-phosphate 1,6-phosphomutase | Glucose-1-phosphate <-> D-glucose-6-phosphate | cytosol | 5.4.2.2, 5.4.2.5 | - | -
D-Glyceraldehyde-3-phosphate ketol-isomerase | Glyceraldehyde3-phosphate <-> Glycerone-phosphate | cytosol | 5.3.1.1 | - | -
D-Glyceraldehyde-3-phosphate:NAD+ oxidoreductase(phosphorylating) | NAD + Phosphate + Glyceraldehyde3-phosphate <-> NADH + 1,3-Bisphospho-D-glycerate | cytosol | 1.2.1.12, 1.2.1.13, 1.2.1.59 | - | -
ATP:3-phospho-D-glycerate 1-phosphotransferase | ADP + 1,3-Bisphospho-D-glycerate -> ATP + H+ + 3-Phosphoglycerate | cytosol | 2.7.2.3 | - | -
2-Phospho-D-glycerate 2,3-phosphomutase | 2-Phospho-D-glycerate <-> 3-Phosphoglycerate | cytosol | 5.4.2.1, 5.4.2.4 | - | -
alpha-D-Glucose 1-epimerase | D-Glucose <-> beta-D-Glucose | cytosol | 5.1.3.3 | - | -
ATP:D-glucose 6-phosphotransferase | ATP + beta-D-Glucose -> ADP + beta-D-Glucose 6-phosphate | cytosol | 2.7.1.1, 2.7.1.2 | - | -
Protein-N(pai)-phosphohistidine:sugar N(pai)-phosphotransferase | D-Glucose + H+ + Protein N-pros-phosphohistidine -> D-glucose-6-phosphate + Protein histidine | cytosol | 2.7.1.69 | - | -
Protein-N(pai)-phosphohistidine:sugar N(pai)-phosphotransferase | H+ + Salicin + Protein N-pros-phosphohistidine -> Salicin-6P + Protein histidine | cytosol | 2.7.1.69 | - | -
Salicin 6-phosphate glucohydrolase | H2O + Salicin-6P -> beta-D-Glucose 6-phosphate + Saligenin | cytosol | 3.2.1.86 | - | -
Protein-N(pai)-phosphohistidine:sugar N(pai)-phosphotransferase | H+ + Ursin + Protein N-pros-phosphohistidine -> Arbutin-6P + Protein histidine | cytosol | 2.7.1.69 | - | -
Arbutin 6-phosphate glucohydrolase | H2O + Arbutin-6P -> Quinol + beta-D-Glucose 6-phosphate | cytosol | 3.2.1.86 | - | -